Organism: Aquilegia oxysepala
Source: MapMan bin assignment (PLAZA 5.0)

Genes assigned to this bin (7):
Aqoxy199s005, Aqoxy1G01271, Aqoxy1G02626, Aqoxy1G04050, Aqoxy2G02872, Aqoxy2G04032, Aqoxy7G01326

MapMan bin: Protein modification > phosphorylation > protein serine/threonine phosphatase superfamily > PPM/PP2C Mn/Mg-dependent phosphatase families > clade E phosphatase
Identifier: 18.4.25.2.5
Parent bin: Protein modification > phosphorylation > protein serine/threonine phosphatase superfamily > PPM/PP2C Mn/Mg-dependent phosphatase families
